A KEGG organism pathway
Organism: Erysipelothrix amsterdamensis (Prokaryotes > Bacteria > other Bacillota > Erysipelothrix)
The steps and any description are KEGG's general ones. This genome's genes are matched to them by orthology.
Only part of this genome's gene assignments is listed here.

Reactions
  1-Hydroxymethylnaphthalene => 1-Naphthaldehyde. 1-Hydroxymethylnaphthalene + NAD+ <=> 1-Naphthaldehyde + NADH + H+ (R06917, EC 1.1.1.1). Catalysed by acetaldehyde dehydrogenase / alcohol dehydrogenase: adhE (ERYAMS_01468).
  (2-Naphthyl)methanol => 2-Naphthaldehyde. (2-Naphthyl)methanol + NAD+ <=> 2-Naphthaldehyde + NADH + H+ (R06927, EC 1.1.1.1). Catalysed by acetaldehyde dehydrogenase / alcohol dehydrogenase: adhE.

This pathway is Naphthalene degradation - Erysipelothrix amsterdamensis.
KEGG pathway eams00626
Class: Metabolism > Xenobiotics biodegradation and metabolism
